Inorganic Ion Transport and Metabolism in Halanaerobium congolense WG6
Subsystem of EMBL GEMs Halanaerobium congolense WG6, a genome-scale metabolic model of Halanaerobium congolense WG6. It holds 29 reactions and 14 genes.
The model file names no subsystems; reactions are grouped by the subsystem or pathway that their identifiers have in BiGG, VMH, KEGG or MetaCyc, so a group may be only a fragment of its pathway.

- Calcium [cytosol] + Sodium [periplasm] ⇌ Sodium [cytosol] + Calcium [periplasm]. Calcium / sodium antiporter (1:1), encoded by C7954_RS04565 [WP_089655618_1].
- H+ [cytosol] + 2 Chloride [periplasm] → 2 Chloride [cytosol] + H+ [periplasm]. Chloride transport out via proton antiport (2:1) (periplasm), no gene assigned.
- Cu2+ [periplasm] → Cu2+ [cytosol]. Copper transport in via permease (no H+), encoded by C7954_RS02665 [WP_073157403_1].
- Reduced FMN + Isethionic acid + O2 → FMN + Glycolaldehyde + H+ + H2O + Sulfite in the cytosol. FMNH2-dependent monooxygenase (EC 1.14.14.5), no gene assigned.
- Ethanesulfonate + Reduced FMN + O2 → Acetaldehyde + FMN + H+ + H2O + Sulfite in the cytosol. FMNH2-dependent monooxygenase (ethanesulfonate), no gene assigned.
- Butanesulfonate + Reduced FMN + O2 → Butanal + FMN + H+ + H2O + Sulfite in the cytosol. FMNH2-dependent monooxygenase (butanesulfonate) (EC 1.14.14.5), no gene assigned.
- Reduced FMN + O2 + Sulfoacetate → FMN + Glyoxylate + H+ + H2O + Sulfite in the cytosol. FMNH2-dependent monooxygenase (sulfoacetate), no gene assigned.
- ATP [cytosol] + H2O [cytosol] + Fe2+ [periplasm] → ADP [cytosol] + Fe2+ [cytosol] + H+ [cytosol] + Phosphate [cytosol]. Iron (II) transport via ABC system (periplasm), encoded by obgE [WP_089655739_1].
- Fe2+ [periplasm] → Fe2+ [cytosol]. Iron (+2) transport in via permease (no H+), encoded by C7954_RS02665 [WP_073157403_1].
- ATP [cytosol] + H2O [cytosol] + Fe3+ [periplasm] → ADP [cytosol] + Fe3+ [cytosol] + H+ [cytosol] + Phosphate [cytosol]. Iron (III) transport via ABC system (periplasm to cytoplasm) (EC 3.6.3.30), encoded by C7954_RS02365 [WP_089716354_1] and C7954_RS02370 [WP_089716355_1] and WP_089716356.1.
- ATP [cytosol] + H2O [cytosol] + Fe-enterobactin [periplasm] → ADP [cytosol] + Fe-enterobactin [cytosol] + H+ [cytosol] + Phosphate [cytosol]. Fe-enterobactin transport via ABC system (periplasm) (EC 3.6.3.34), no gene assigned.
- Flavin adenine dinucleotide reduced + 2 Fe-enterobactin → 2 Enterochelin + Flavin adenine dinucleotide oxidized + 2 Fe2+ + 2 H+ in the cytosol. Fe-enterobactin reduction (Fe(III)-unloading), no gene assigned.
- Enterochelin [periplasm] + H+ [periplasm] → H+ [cytosol] + Enterochelin [extracellular space]. Enterochelin transport (secretion periplasm), encoded by WP_089716882.1.
- H+ [periplasm] + Potassium [periplasm] → H+ [cytosol] + Potassium [cytosol]. Potassium transport in via proton symport (periplasm), encoded by WP_089716694.1.
- ATP [cytosol] + H2O [cytosol] + Magnesium [periplasm] → ADP [cytosol] + H+ [cytosol] + Magnesium [cytosol] + Phosphate [cytosol]. Magnesium (Mg+2) ABC transporter (ubtake, periplasm) (EC 3.6.3.2), encoded by C7954_RS05645 [WP_073158094_1] or WP_089716160.1 or WP_089716585.1.
- Nitrous oxide [periplasm] ⇌ Nitrous oxide [cytosol]. Nitrious oxide transport (diffusion), spontaneous (no gene).
- Ammonium [periplasm] ⇌ Ammonium [cytosol]. Ammonia reversible transport (periplasm), spontaneous (no gene).
- Nickel [cytosol] + H+ [periplasm] → H+ [cytosol] + Nickel [periplasm]. Nickle (Ni+2) transport out via proton antiport (periplasm), encoded by WP_073158310.1.
- H+ [periplasm] + Sulfate [periplasm] → H+ [cytosol] + Sulfate [cytosol]. Sulfate transport in via proton symport (periplasm to cytoplasm), no gene assigned.
- Cadmium [cytosol] + H+ [periplasm] → H+ [cytosol] + Cadmium [periplasm]. Cadmium (Cd+2) transport out via proton antiport (periplasm), encoded by WP_073158310.1.
- Cadmium [periplasm] → Cadmium [cytosol]. Cadmium (+2) transport in via permease (no H+), encoded by C7954_RS02665 [WP_073157403_1].
- ATP [cytosol] + Co2+ [cytosol] + H2O [cytosol] → ADP [cytosol] + H+ [cytosol] + Phosphate [cytosol] + Co2+ [periplasm]. Cobalt (Co+2) ABC transporter (periplasm), encoded by WP_089656063.1.
- Co2+ [periplasm] → Co2+ [cytosol]. Cobalt transport in via permease (no H+), encoded by C7954_RS02665 [WP_073157403_1].
- Co2+ [cytosol] + H+ [periplasm] → H+ [cytosol] + Co2+ [periplasm]. Cobalt (Co+2) transport out via proton antiport (periplasm), encoded by WP_073158310.1.
- Mn2+ [cytosol] + H+ [periplasm] → H+ [cytosol] + Mn2+ [periplasm]. Manganese (Mn+2) transport out via proton antiport (periplasm), encoded by WP_073158310.1.
- Mn2+ [periplasm] → Mn2+ [cytosol]. Manganese transport in via permease (no H+), encoded by C7954_RS02665 [WP_073157403_1].
- ATP [cytosol] + H2O [cytosol] + Zinc [cytosol] → ADP [cytosol] + H+ [cytosol] + Phosphate [cytosol] + Zinc [periplasm]. Zinc (Zn+2) ABC transporter, efflux (periplasm) (EC 3.6.3.5), encoded by WP_089717177.1.
- Zinc [periplasm] → Zinc [cytosol]. Zinc transport in via permease (no H+), encoded by C7954_RS02665 [WP_073157403_1].
- Zinc [cytosol] + H+ [periplasm] → H+ [cytosol] + Zinc [periplasm]. Zinc (Zn+2) transport out via proton antiport (periplasm), encoded by WP_073158310.1.